# Novobiocin biosynthesis - Gallionella capsiferriformans
KEGG pathway gca00401
Organism: Gallionella capsiferriformans (Prokaryotes > Bacteria > Betaproteobacteria > Gallionella)
Genes are placed on KEGG's reference pathway by orthology. The organism may not use every step.
Class: Metabolism > Biosynthesis of other secondary metabolites

Reactions:
- L-Tyrosine <=> 3-(4-Hydroxyphenyl)pyruvate. L-Tyrosine + 2-Oxoglutarate <=> 3-(4-Hydroxyphenyl)pyruvate + L-Glutamate (R00734, EC 2.6.1.1, 2.6.1.9). Catalysed by aspartate aminotransferase: Galf_2171; histidinol-phosphate aminotransferase: Galf_0433, Galf_1141.
- Prephenate => 3-(4-Hydroxyphenyl)pyruvate. Prephenate + NAD+ <=> 3-(4-Hydroxyphenyl)pyruvate + CO2 + NADH + H+ (R01728, EC 1.3.1.12). Catalysed by prephenate dehydrogenase: Galf_1144.
